Butanoate metabolism - Xanthomonas phaseoli
KEGG pathway xph00650
Organism: Xanthomonas phaseoli (Prokaryotes > Bacteria > other Gammaproteobacteria > Xanthomonas)
Projected from a reference pathway through KEGG orthologs, so not all of it need apply to this organism.
Class: Metabolism > Carbohydrate metabolism

## Ketone body biosynthesis, acetyl-CoA => acetoacetate/3-hydroxybutyrate/acetone (module M00088, partly present)
1) Acetyl-CoA <=> Acetoacetyl-CoA. 2 Acetyl-CoA <=> CoA + Acetoacetyl-CoA (R00238, EC 2.3.1.9). Catalysed by acetyl-CoA C-acetyltransferase: XppCFBP6546P_04680 (XppCFBP6546_04680), XppCFBP6546P_10865 (XppCFBP6546_10865).
2) Acetoacetyl-CoA + Acetyl-CoA => (S)-3-Hydroxy-3-methylglutaryl-CoA. Reaction R01978. No gene is listed for this step.
3) (S)-3-Hydroxy-3-methylglutaryl-CoA => Acetoacetate + Acetyl-CoA. (S)-3-Hydroxy-3-methylglutaryl-CoA <=> Acetyl-CoA + Acetoacetate (R01360, EC 4.1.3.4). Catalysed by hydroxymethylglutaryl-CoA lyase: XppCFBP6546P_20055 (XppCFBP6546_20055).
4) Acetoacetate <=> (R)-3-Hydroxybutanoate. (R)-3-Hydroxybutanoate + NAD+ <=> Acetoacetate + NADH + H+ (R01361, EC 1.1.1.30). Catalysed by 3-hydroxybutyrate dehydrogenase: XppCFBP6546P_01800 (XppCFBP6546_01800).
5) From the product of step 3: Acetoacetate => Acetone. Reaction R01366. No gene is listed for this step.

## Further reactions
* Succinate semialdehyde => Succinate. Succinate semialdehyde + NAD+ + H2O <=> Succinate + NADH + H+ (R00713, EC 1.2.1.16). Catalysed by succinate-semialdehyde dehydrogenase / glutarate-semialdehyde dehydrogenase: XppCFBP6546P_00770 (XppCFBP6546_00770).
* Succinate semialdehyde => Succinate. Succinate semialdehyde + NADP+ + H2O <=> Succinate + NADPH + H+ (R00714, EC 1.2.1.16, 1.2.1.79). Catalysed by succinate-semialdehyde dehydrogenase / glutarate-semialdehyde dehydrogenase: XppCFBP6546P_00770.
* Acetoacetate <=> Acetoacetyl-CoA. Succinyl-CoA + Acetoacetate <=> Succinate + Acetoacetyl-CoA (R00410, EC 2.8.3.5). Catalysed by 3-oxoacid CoA-transferase subunit A: XppCFBP6546P_16445 (XppCFBP6546_16445); 3-oxoacid CoA-transferase subunit B: XppCFBP6546P_16450 (XppCFBP6546_16450).
* Succinate <=> Fumarate. Quinone + Succinate <=> Hydroquinone + Fumarate (R02164, EC 1.3.5.1). Catalysed by succinate dehydrogenase flavoprotein subunit: XppCFBP6546P_01960 (XppCFBP6546_01960); succinate dehydrogenase iron-sulfur subunit: XppCFBP6546P_01970 (XppCFBP6546_01970); succinate dehydrogenase cytochrome b subunit: sdhC (XppCFBP6546_01950); succinate dehydrogenase membrane anchor subunit: sdhD (XppCFBP6546_01955).
* Pyruvate => (S)-2-Acetolactate. (S)-2-Acetolactate + CO2 <=> 2 Pyruvate (R00226, EC 2.2.1.6). Catalysed by acetolactate synthase I/II/III large subunit: XppCFBP6546P_16930 (XppCFBP6546_16930); acetolactate synthase II small subunit: XppCFBP6546P_16925 (XppCFBP6546_16925).
* Crotonoyl-CoA => Butanoyl-CoA. Butanoyl-CoA + NAD+ <=> Crotonoyl-CoA + NADH + H+ (R01171, EC 1.3.1.44). Catalysed by enoyl-[acyl-carrier protein] reductase / trans-2-enoyl-CoA reductase (NAD+): XppCFBP6546P_11220 (XppCFBP6546_11220).
* Crotonoyl-CoA <=> (S)-3-Hydroxybutanoyl-CoA. (S)-3-Hydroxybutanoyl-CoA <=> Crotonoyl-CoA + H2O (R03026, EC 4.2.1.150, 4.2.1.17). Catalysed by short-chain-enoyl-CoA hydratase: XppCFBP6546P_18195 (XppCFBP6546_18195); 3-hydroxyacyl-CoA dehydrogenase / enoyl-CoA hydratase / 3-hydroxybutyryl-CoA epimerase: XppCFBP6546P_04845 (XppCFBP6546_04845).
* (S)-3-Hydroxybutanoyl-CoA <=> Acetoacetyl-CoA. (S)-3-Hydroxybutanoyl-CoA + NAD+ <=> Acetoacetyl-CoA + NADH + H+ (R01975, EC 1.1.1.35). Catalysed by 3-hydroxyacyl-CoA dehydrogenase / enoyl-CoA hydratase / 3-hydroxybutyryl-CoA epimerase: XppCFBP6546P_04845; 3-hydroxyacyl-CoA dehydrogenase: XppCFBP6546P_02810 (XppCFBP6546_02810).
* (S)-3-Hydroxybutanoyl-CoA <=> (R)-3-Hydroxybutanoyl-CoA (R03276, EC 5.1.2.3). Catalysed by 3-hydroxyacyl-CoA dehydrogenase / enoyl-CoA hydratase / 3-hydroxybutyryl-CoA epimerase: XppCFBP6546P_04845.
* (R)-3-Hydroxybutanoyl-CoA <=> Acetoacetyl-CoA. (R)-3-Hydroxybutanoyl-CoA + NADP+ <=> Acetoacetyl-CoA + NADPH + H+ (R01977, EC 1.1.1.36). Catalysed by acetoacetyl-CoA reductase: XppCFBP6546P_01000 (XppCFBP6546_01000), phbB (XppCFBP6546_16750).
* (R)-3-Hydroxybutanoyl-CoA <=> Poly-beta-hydroxybutyrate. n (R)-3-Hydroxybutanoyl-CoA <=> Poly-beta-hydroxybutyrate + n CoA (R04254, EC 2.3.1.304). Catalysed by poly[(R)-3-hydroxyalkanoate] polymerase subunit PhaC: XppCFBP6546P_01815 (XppCFBP6546_01815); poly[(R)-3-hydroxyalkanoate] polymerase subunit PhaE: phaE (XppCFBP6546_01810).
* Poly-beta-hydroxybutyrate <=> (R)-3-((R)-3-Hydroxybutanoyloxy)butanoate. Poly-beta-hydroxybutyrate + H2O <=> Poly[(R)-3-hydroxybutanoate]x + (R)-3-((R)-3-Hydroxybutanoyloxy)butanoate (R05118, EC 3.1.1.75). Catalysed by poly(3-hydroxybutyrate) depolymerase: XppCFBP6546P_04405 (XppCFBP6546_04405).
* 2-Hydroxyglutarate <=> 2-Hydroxyglutaryl-CoA. Acetyl-CoA + 2-Hydroxyglutarate <=> Acetate + 2-Hydroxyglutaryl-CoA (R04000, EC 2.8.3.12). Catalysed by glutaconate CoA-transferase, subunit A: XppCFBP6546P_10000 (XppCFBP6546_10000).

## Compounds on the reference map, across all species
Pyruvate; Acetyl-CoA; L-Glutamate; 2-Oxoglutarate; Succinate; Succinyl-CoA; Fumarate; Methanol; Butanoyl-CoA; Acetoacetate; Acetone; Succinate semialdehyde; Butanoic acid; Acetoacetyl-CoA; 4-Aminobutanoate; (S)-3-Hydroxy-3-methylglutaryl-CoA; (R)-Malate; Diacetyl; (R)-Acetoin; Crotonoyl-CoA; 4-Hydroxybutanoic acid; (R)-3-Hydroxybutanoate; (S)-3-Hydroxybutanoyl-CoA; Maleic acid; Butanal; (S)-Acetoin; Propan-2-ol; Vinylacetyl-CoA; Glutaconyl-1-CoA; Butanoylphosphate; 2-Hydroxyglutarate; (R,R)-Butane-2,3-diol; (S,S)-Butane-2,3-diol; 2-Hydroxyglutaryl-CoA; (R)-3-Hydroxybutanoyl-CoA; (R)-3-((R)-3-Hydroxybutanoyloxy)butanoate; (S)-2-Acetolactate; 1-Butanol; Poly-beta-hydroxybutyrate; 3-Butynoate; 3-Butyn-1-al; 3-Butyn-1-ol; 4-Hydroxybutyryl-CoA; Methyl acetate; meso-2,3-Butanediol; Propane; Butane

## Related pathways
* Glycolysis / Gluconeogenesis; Citrate cycle (TCA cycle); Alanine, aspartate and glutamate metabolism; Arginine and proline metabolism; Pyruvate metabolism; Vitamin B6 metabolism
